Gut microbiome atlas model msp_0354: Pyruvate metabolism
Organism: unclassified Christensenellaceae-Catabacteriaceae (metagenomic species pangenome msp_0354)
9 reactions.
The model file names no subsystems; reactions are grouped by the subsystem or pathway that their identifiers have in BiGG, VMH, KEGG or MetaCyc, so a group may be only a fragment of its pathway.

reaction | equation | compartment | EC | gene rule | PMID
rxn00151: ATP:pyruvate,orthophosphate phosphotransferase | PPi + AMP + Phosphoenolpyruvate → ATP + Phosphate + Pyruvate + H+ | cytosol | 2.7.9.1 | - | -
rxn00157: Acetyl-CoA:formate C-acetyltransferase | CoA + Pyruvate → Acetyl-CoA + Formate | cytosol | 2.3.1.54 | - | -
rxn00159: (S)-Malate:NADP+ oxidoreductase(oxaloacetate-decarboxylating) | NAD + L-Malate ⇌ NADH + CO2 + Pyruvate | cytosol | 1.1.1.38, 1.1.1.39, 1.1.1.40, 4.1.1.3 | - | -
rxn00161: (S)-Malate:NADP+ oxidoreductase(oxaloacetate-decarboxylating) | NADP + L-Malate ⇌ NADPH + CO2 + Pyruvate | cytosol | 1.1.1.38, 1.1.1.39, 1.1.1.40, 4.1.1.3 | - | -
rxn00500: (R)-Lactate:NAD+ oxidoreductase | NADH + Pyruvate + H+ → NAD + D-Lactate | cytosol | 1.1.1.28 | - | -
rxn00162: Oxaloacetate carboxy-lyase | Oxaloacetate + H+ → CO2 + Pyruvate | cytosol | 4.1.1.3 | - | -
rxn01274: S-(2-Hydroxyacyl)glutathione hydrolase | H2O + (R)-S-Lactoylglutathione → GSH + H+ + D-Lactate | cytosol | 3.1.2.6 | - | -
rxn01667: NTP:pyruvate O2-phosphotransferase | Phosphoenolpyruvate + NDP → Pyruvate + NTP | cytosol | 2.7.1.40 | - | -
rxn01831: (R)-Lactaldehyde:NAD+ oxidoreductase | NADH + H+ + 2-Oxopropanal → NAD + D-Lactaldehyde | cytosol | 1.1.1.78, 1.1.1.79, 1.1.1.21 | - | -